One subsystem of SRR22360831_bin.6 (ParkinsonLab/Chicken_microbiome), a genome-scale metabolic model of Candidatus Gallimonas intestinigallinarum: 7 reactions and 3 genes.

- D-glucose-6-phosphate <-> D-fructose-6-phosphate in the cytosol. D-glucose-6-phosphate aldose-ketose-isomerase (EC 5.3.1.9), encoded by k141_57450_6187_5138. KEGG R00771; MetaNetX MNXR106678.
- L-Glutamine + D-fructose-6-phosphate <-> L-Glutamate + D-Glucosamine phosphate in the cytosol. L-glutamine:D-fructose-6-phosphate isomerase (deaminating) (EC 2.6.1.16, 5.3.1.19), encoded by k141_111667_812_2578. KEGG R00768; MetaNetX MNXR106675.
- L-Glutamine + 6-O-phosphonato-beta-D-fructofuranose <-> L-Glutamate + D-Glucosamine phosphate in the cytosol. L-glutamine:D-fructose-6-phosphate isomerase (deaminating) (EC 2.6.1.16, 5.3.1.19), encoded by k141_111667_812_2578.
- D-Glucosamine1-phosphate <-> D-Glucosamine phosphate in the cytosol. D-Glucosamine 1-phosphate 1,6-phosphomutase (EC 5.4.2.10), encoded by k141_14598_1174_2421. KEGG R02060; MetaNetX MNXR102526.
- beta-D-Glucose 6-phosphate <-> D-fructose-6-phosphate in the cytosol. beta-D-Glucose 6-phosphate ketol-isomerase (EC 5.3.1.9), encoded by k141_57450_6187_5138.
- D-glucose-6-phosphate <-> beta-D-Glucose 6-phosphate in the cytosol. alpha-D-Glucose 6-phosphate ketol-isomerase (EC 5.3.1.9), encoded by k141_57450_6187_5138.
- 6-O-phosphonato-alpha-D-glucopyranose <-> 6-O-phosphonato-beta-D-fructofuranose in the cytosol. alpha-D-Glucose 6-phosphate ketol-isomerase (EC 5.3.1.9), encoded by k141_57450_6187_5138.

Genes: k141_111667_812_2578, k141_57450_6187_5138, k141_14598_1174_2421

Subsystem: UDP-N-acetyl-D-glucosamine biosynthesis I